L-lysine biosynthesis via DAP pathway in Marinobacter manganoxydans MnI7-9

Class: Amino-acid biosynthesis. Proteins placed by automatic annotation (unreviewed entries).

Sub-pathway: (S)-tetrahydrodipicolinate from L-aspartate
Step 1 of 4: aspartate kinase (EC 2.7.2.4). Genes: KYE_09973 (G6YT04)
  L-aspartate + ATP = 4-phospho-L-aspartate + ADP [RHEA:23776]
Step 2 of 4: aspartate-semialdehyde dehydrogenase (EC 1.2.1.11). Genes: asd (KYE_07063, G6YRC2)
  L-aspartate 4-semialdehyde + phosphate + NADP(+) = 4-phospho-L-aspartate + NADPH + H(+) [RHEA:24284]
Step 3 of 4: 4-hydroxy-tetrahydrodipicolinate synthase (EC 4.3.3.7). Genes: dapA (KYE_00035, G6YMF7)
  L-aspartate 4-semialdehyde + pyruvate = (2S,4S)-4-hydroxy-2,3,4,5-tetrahydrodipicolinate + H2O + H(+) [RHEA:34171]
Step 4 of 4: 4-hydroxy-tetrahydrodipicolinate reductase (EC 1.17.1.8). Genes: dapB (KYE_06376, G6YR02)
  (S)-2,3,4,5-tetrahydrodipicolinate + NAD(+) + H2O = (2S,4S)-4-hydroxy-2,3,4,5-tetrahydrodipicolinate + NADH + H(+) [RHEA:35323]
  (S)-2,3,4,5-tetrahydrodipicolinate + NADP(+) + H2O = (2S,4S)-4-hydroxy-2,3,4,5-tetrahydrodipicolinate + NADPH + H(+) [RHEA:35331]

Sub-pathway: LL-2,6-diaminopimelate from (S)-tetrahydrodipicolinate (succinylase route)
Step 1 of 3: 2,3,4,5-tetrahydropyridine-2,6-dicarboxylate N-succinyltransferase (EC 2.3.1.117). Genes: dapD (KYE_03440, G6YP84)
  (S)-2,3,4,5-tetrahydrodipicolinate + succinyl-CoA + H2O = (S)-2-succinylamino-6-oxoheptanedioate + CoA [RHEA:17325]
Step 3 of 3: succinyl-diaminopimelate desuccinylase (EC 3.5.1.18). Genes: dapE (KYE_03445, G6YP85)
  N-succinyl-(2S,6S)-2,6-diaminopimelate + H2O = (2S,6S)-2,6-diaminopimelate + succinate [RHEA:22608]

Sub-pathway: DL-2,6-diaminopimelate from LL-2,6-diaminopimelate
Step 1 of 1: diaminopimelate epimerase (EC 5.1.1.7). Genes: dapF (KYE_11266, G6YTR1)
  (2S,6S)-2,6-diaminopimelate = meso-2,6-diaminopimelate [RHEA:15393]

Sub-pathway: L-lysine from DL-2,6-diaminopimelate
Step 1 of 1: diaminopimelate decarboxylase (EC 4.1.1.20). Genes: lysA (KYE_11261, G6YTR0)
  meso-2,6-diaminopimelate + H(+) = L-lysine + CO2 [RHEA:15101]
